Glycine biosynthesis in Acidiluteibacter ferrifornacis

Class: Amino-acid biosynthesis. Proteins placed by automatic annotation (unreviewed entries).

Sub-pathway: glycine from L-serine
Step 1 of 1: glycine hydroxymethyltransferase (EC 2.1.2.1). Genes: glyA (GQN54_10980, A0A6N9NIY2)
  (6R)-5,10-methylene-5,6,7,8-tetrahydrofolate + glycine + H2O = (6S)-5,6,7,8-tetrahydrofolate + L-serine [RHEA:15481]
